Glycerol fermentation in Aspergillus fijiensis CBS 313.89

Class: Polyol metabolism. Proteins placed by automatic annotation (unreviewed entries).

Sub-pathway: glycerone phosphate from glycerol (oxidative route)
Step 2 of 2: glycerone kinase (EC 2.7.1.29); triokinase (EC 2.7.1.28). Genes: BO72DRAFT_82557 (A0A8G1RSF7), BO72DRAFT_494216 (A0A8G1W0H4)
  dihydroxyacetone + ATP = dihydroxyacetone phosphate + ADP + H(+) [RHEA:15773]
  D-glyceraldehyde + ATP = D-glyceraldehyde 3-phosphate + ADP + H(+) [RHEA:13941]
